EMBL GEMs Verrucosispora maris AB 18 032: Exchange and demand reactions
Organism: Verrucosispora maris AB 18 032
162 reactions.

Boundary reactions, extracellular space, both ways: D-Glucose; H2O; H+; 2 Hydroxymethyl phenol; 2-Phosphoglycolate; L-Leucine; 4-Hydroxybenzaldehyde; L-Alanine; 4-Hydroxy-L-threonine; Chloride; Dextrin; Starch; L-Arabinose; Alpha-L-Arabinan (3 subunits); L Arabinitol; Acetaldehyde; Acetate; Choline; Phosphate; Acetyl-cystine-bimane; Adenosine; Ammonium; Agmatine; D-Alanyl-D-alanine; D-Alanine; L-Glutamine; L-Threonine; L-Arginine; AMP; Cys-Gly; Maltose; Amylose (n=300 repeat units, alpha-1,4-glc); D Arabinose; Fe3+; Arbutin; L-Lysine; Ornithine; L-Ascorbate; Arsenite; Arsenate; Potassium; L-Proline; Cellobiose; Methanol; Alpha Methyl D glucoside; Beta Methylglucoside; Bimane; R R 2 3 Butanediol; Butanesulfonate; Butanesulfonate; Butyrate (n-C4:0); Benzaldehyde; Benzoate; Calcium; Choline sulfate; Magnesium; Mn2+; Co2+; Zinc; Formate; CMP; CO2; Cu2+; O2; L-Glutamate; Cytidine; DAMP; Decanoate (n-C10:0); DCMP; Deoxycytidine; DGMP; D-Lactate; Dimethyl sulfide; Dimethyl sulfoxide; DTMP; 1-deoxy-D-xylulose; Ethanolamine; Ethanesulfonate; Ethanesulfonate; Fe2+; Enterochelin; D-Galactose; D-Galactonate; Beta-1,3/1,4-glucan (Barley, n=6, Glc beta1->3,4 Glc); Beta-1,3/1,4-glucan (Barley, n=4, Glc beta1->3,4 Glc); D-Glutamate; Glycerol 3-phosphate; Glycine betaine; Glycolate; Glycogen (n=1500 repeat units) (glc alpha 1,4/6 glc); Guanine; Hydrogen sulfide; Protoheme; Hexanesulfonate; L-Histidine; 4-Hydroxyphenylacetate; Hydroquinone; Hypoxanthine; Taurine; L-Isoleucine; IMP; Myo-Inositol; Isethionic acid; Isethionate; Alpha L Arabinan; Lactose; L-Lactate; Laminaribiose; Laminarin (n=30 repeat units, beta -1,3 glc); Maltoheptaose; Mannotetraose; Two linked disacharide pentapeptide murein units (uncrosslinked, middle of chain); Two disacharide linked murein units, pentapeptide crosslinked tetrapeptide (A2pm->D-ala) (middle of chain); Two disacharide linked murein units, pentapeptide corsslinked tripeptide (A2pm->A2pm) (middle of chain); Three linked disacharide pentapeptide murein units (uncrosslinked, middle of chain); Three disacharide linked murein units (pentapeptide crosslinked tetrapeptide (A2pm->D-ala) tetrapeptide corsslinked tetrapeptide (A2pm->D-ala)) (middle of chain); Undecaprenyl-diphospho-N-acetylmuramoyl-(N-acetylglucosamine)-L-ala-D-glu-meso-2,6-diaminopimeloyl-D-ala-D-ala; Undecaprenyl diphosphate; Methanesulfonate; Nitrite; UMP; Nitric oxide; Undecaprenyl diphosphate galactose-rhamnose-mannose-abequose-acetyl; Octanoate (n-C8:0); Phthiocerol dimycocerosate A (Mtb); (R)-Pantothenate; Propionate (n-C3:0); L-Prolinylglycine; Putrescine; P-methyltoluene; Pyridoxine; Sulfate; L-Valine; Ribitol; Urea; D-Ribose; Salmochelin-S4; Salicin; D-Sorbitol; Sulfur; Sulfoacetate; Sulfoacetate; D-tartrate; Tetrathionate; Thymine; Trehalose; Thiosulfate; Uracil; Vanillate; Xanthosine 5'-phosphate.
Boundary reactions, extracellular space, both ways: Xanthosine; Xylan (12 backbone units, 3 glcur side chain); Xylan (4 backbone units, 1 glcur side chain); Xylan (8 backbone units, 2 glcur side chain); Xylotriose; D-Xylose; Xylobiose.
Boundary reactions, cytosol, leaves the system: 4-Hydroxy-benzyl alcohol; 5'-deoxyribose; Aminoacetaldehyde; Lipoate (protein bound); Siroheme.